D-gluconate degradation in Penicillium brasilianum

Class: Carbohydrate acid metabolism. Proteins placed by automatic annotation (unreviewed entries).

Member: gluconokinase (EC 2.7.1.12). Genes: PMG11_04797 (A0A0F7VDQ3)
  D-gluconate + ATP = 6-phospho-D-gluconate + ADP + H(+) [RHEA:19433]
